putrescine biosynthesis I

Organism: Zea mays Ms71
Source: MaizeGDB_E2P2_Ms71 E2P2 pathway table (computationally predicted pathway/genome database)

Reaction steps:
1. L-arginine + H+ => agmatine + CO2 (EC 4.1.1.19; ARGDECARBOX-RXN; location: periplasm (sensu Gram-negative Bacteria), cytosol)
   enzyme: arginine decarboxylase, encoded by Zm00035ab065710, Zm00035ab191100, Zm00035ab392300, Zm00035ab409770
2. agmatine + H2O => putrescine + urea (EC 3.5.3.11; AGMATIN-RXN)
   no enzyme is linked to this step in the database

Genes (4): Zm00035ab065710, Zm00035ab191100, Zm00035ab392300, Zm00035ab409770

Identifier: PWY-40
Pathway class: Putrescine Biosynthesis
Linked pathways: putrescine -> spermidine biosynthesis I
Evidence in the reference record: experimental

Summary (from the reference record of this pathway):
Putrescine can be produced by sequential activities of two enzymes, arginine decarboxylase and agmatinase. Until recently there was no evidence for the presence of this route in plants. There was no characterized agmatinase from plant genomes. Plant arginase, however, are phylogenetically more related to bacterial agmatinase. The Arabidopsis genome has two copies of arginase, ARGAH1 and ARGAH2. Co-transformation of ARGAH1 or ARGAH2 with the Arabidopsis arginine decarboxylase ACD2 was able to complement a yeast putrescine mutant. Further more, agmatinase activity at low substrate concentration was detected in ARGAH2 in an in vitro enzyme assay. Both ARGAH2 and ACD2 were shown to locate in the chloroplast. The two genes were co-expressed under stress conditions such as drought, oxidative stress, wounding, and methyl jasmonate treatments. All together the evidence suggests the presence of this putrescine biosynthesis route in Arabidopsis chloroplasts[PMID 28716421].
